Corynebacterium-Pseudopelargi (paromita98/RECONSTRUCTION-OF-GENOME-SCALE-METABOLIC-MODEL): D-galactose detoxification
Organism: Corynebacterium pseudopelargi
7 reactions and 2 genes.

reaction | equation | compartment | EC | gene rule | PMID
UDPglucose 4-epimerase | UDP-glucose ⇌ UDP-galactose | cytosol | 5.1.3.2 | NZ_CP033898_1_1038029_1037088 | -
UTP:alpha-D-galactose-1-phosphate uridylyltransferase | UTP + D-Galactose 1-phosphate ⇌ PPi + UDP-galactose | cytosol | 2.7.7.64, 2.7.7.10 | NZ_CP033898_1_1491303_1490218 | -
UDP-N-acetyl-D-glucosamine 4-epimerase | UDP-N-acetylglucosamine ⇌ UDP-N-acetyl-D-galactosamine | cytosol | 5.1.3.2 | NZ_CP033898_1_1038029_1037088 | -
ATP:D-galactose 1-phosphotransferase | ATP + Galactose → H+ + ADP + D-Galactose 1-phosphate | cytosol | 2.7.1.6 | - | -
dTDPglucose 4-epimerase | dTDPglucose ⇌ dTDP-galactose | cytosol | 5.1.3.2 | NZ_CP033898_1_1038029_1037088 | -
ATP:D-galactose 1-phosphotransferase | ATP + beta D-Galactose → H+ + ADP + D-Galactose 1-phosphate | cytosol | 2.7.1.6 | - | -
ATP:D-galactose 1-phosphotransferase | ATP + alpha-D-Galactose → H+ + ADP + D-Galactose 1-phosphate | cytosol | 2.7.1.6 | - | -